A KEGG organism pathway
Organism: Fusobacterium pseudoperiodonticum (Prokaryotes > Bacteria > Fusobacteriota > Fusobacterium)
Genes are placed on KEGG's reference pathway by orthology. The organism may not use every step.

Genes:
  rpoB (CTM68_04355): DNA-directed RNA polymerase subunit beta [K03043; EC 2.7.7.6]
  rpoC (CTM68_04350): DNA-directed RNA polymerase subunit beta' [K03046; EC 2.7.7.6]
  CTM68_02485: DNA-directed RNA polymerase subunit alpha [K03040; EC 2.7.7.6]
  CTM68_04335: DNA-directed RNA polymerase subunit omega [K03060; EC 2.7.7.6]

This pathway is RNA polymerase - Fusobacterium pseudoperiodonticum.
KEGG pathway fpd03020
Class: Genetic Information Processing > Transcription
